Regulon: Cucsa.041700 targets
Species: Cucumis sativus
Database: PlantRegMap
Method: promoter scan with the factor's binding motif, no further support

Genes with the motif in their promoter (215):
Cucsa.001370, Cucsa.011880, Cucsa.012150, Cucsa.016530, Cucsa.022860, Cucsa.026500, Cucsa.027120, Cucsa.031370, Cucsa.032790, Cucsa.034550, Cucsa.034680, Cucsa.045080, Cucsa.045510, Cucsa.047070, Cucsa.047520, Cucsa.047710, Cucsa.048180, Cucsa.049090, Cucsa.050870, Cucsa.052560, Cucsa.054250, Cucsa.054630, Cucsa.055890, Cucsa.059760, Cucsa.063660,
Cucsa.065570, Cucsa.066150, Cucsa.067140, Cucsa.068350, Cucsa.073230, Cucsa.075730, Cucsa.075820, Cucsa.076040, Cucsa.077890, Cucsa.078760, Cucsa.079180, Cucsa.083170, Cucsa.088010, Cucsa.088530, Cucsa.089100, Cucsa.089450, Cucsa.090410, Cucsa.091780, Cucsa.092370, Cucsa.096980, Cucsa.098580, Cucsa.099280, Cucsa.101230, Cucsa.101490, Cucsa.102440,
Cucsa.102840, Cucsa.103360, Cucsa.105400, Cucsa.105690, Cucsa.106640, Cucsa.108340, Cucsa.112280, Cucsa.113240, Cucsa.115470, Cucsa.118210, Cucsa.119280, Cucsa.119820, Cucsa.121970, Cucsa.122660, Cucsa.124380, Cucsa.124640, Cucsa.125540, Cucsa.126680, Cucsa.126710, Cucsa.126850, Cucsa.128620, Cucsa.130010, Cucsa.130020, Cucsa.131870, Cucsa.132000,
Cucsa.133090, Cucsa.133200, Cucsa.133240, Cucsa.136450, Cucsa.137410, Cucsa.138670, Cucsa.139730, Cucsa.142640, Cucsa.142680, Cucsa.144010, Cucsa.147340, Cucsa.147780, Cucsa.152810, Cucsa.155390, Cucsa.157410, Cucsa.158620, Cucsa.159060, Cucsa.159660, Cucsa.160880, Cucsa.161440, Cucsa.162050, Cucsa.165100, Cucsa.165500, Cucsa.169280, Cucsa.170160,
Cucsa.170400, Cucsa.174500, Cucsa.178710, Cucsa.179740, Cucsa.179870, Cucsa.181000, Cucsa.181740, Cucsa.183310, Cucsa.189430, Cucsa.189580, Cucsa.191650, Cucsa.191670, Cucsa.192260, Cucsa.195420, Cucsa.201340, Cucsa.205410, Cucsa.205470, Cucsa.212400, Cucsa.212740, Cucsa.213680, Cucsa.217740, Cucsa.218470, Cucsa.219210, Cucsa.223850, Cucsa.232240,
Cucsa.234170, Cucsa.234180, Cucsa.234850, Cucsa.237970, Cucsa.241700, Cucsa.241920, Cucsa.242340, Cucsa.245460, Cucsa.251160, Cucsa.251930, Cucsa.253220, Cucsa.254040, Cucsa.254180, Cucsa.256440, Cucsa.257750, Cucsa.258860, Cucsa.259210, Cucsa.259240, Cucsa.260060, Cucsa.260230, Cucsa.260970, Cucsa.261680, Cucsa.265970, Cucsa.266030, Cucsa.271670,
Cucsa.273160, Cucsa.275410, Cucsa.275630, Cucsa.281030, Cucsa.283870, Cucsa.285530, Cucsa.285700, Cucsa.285850, Cucsa.288500, Cucsa.291310, Cucsa.292850, Cucsa.293490, Cucsa.294210, Cucsa.298530, Cucsa.300010, Cucsa.300630, Cucsa.300740, Cucsa.302280, Cucsa.302930, Cucsa.303550, Cucsa.303940, Cucsa.307330, Cucsa.309040, Cucsa.311490, Cucsa.312140,
Cucsa.312790, Cucsa.313820, Cucsa.319470, Cucsa.322070, Cucsa.322520, Cucsa.323340, Cucsa.326070, Cucsa.327650, Cucsa.331850, Cucsa.337620, Cucsa.337630, Cucsa.338160, Cucsa.338330, Cucsa.339400, Cucsa.339610, Cucsa.342100, Cucsa.349460, Cucsa.352660, Cucsa.352740, Cucsa.353160, Cucsa.356240, Cucsa.357530, Cucsa.359330, Cucsa.360430, Cucsa.363310,
Cucsa.363670, Cucsa.363980, Cucsa.364460, Cucsa.365910, Cucsa.366500, Cucsa.367050, Cucsa.367200, Cucsa.373340, Cucsa.379690, Cucsa.381980, Cucsa.385790, Cucsa.394990, Cucsa.395030, Cucsa.395040, Cucsa.395480
